dTMP de novo biosynthesis (mitochondrial)

Organism: Ostreococcus lucimarinus
Source: OlucimarinusCyc enzyme list, placed on PMN pathways by enzyme name (computationally predicted pathway/genome database)

Reactions in order:
1. a 7,8-dihydrofolate + NADPH + H+ => a tetrahydrofolate + NADP+ (EC 1.5.1.3; DIHYDROFOLATEREDUCT-RXN)
   enzyme: dihydrofolate reductase, encoded by FGENESH1_PG.C_CHR_5000001, GENEWISE_EXT.C_CHR_50545, EUGENE.1300010057
   follows step 3
2. L-serine + a tetrahydrofolate <=> glycine + a 5,10-methylenetetrahydrofolate + H2O (EC 2.1.2.1; GLYOHMETRANS-RXN)
   enzyme: 5,10-methylenetetrahydrofolate:glycine hydroxymethyltransferase, encoded by EUGENE.2000010260, EUGENE.0300010097, E_GWEUK.16.48.1
3. a 5,10-methylenetetrahydrofolate + dUMP => dTMP + a 7,8-dihydrofolate (EC 2.1.1.45; THYMIDYLATESYN-RXN)
   enzyme: thymidylate synthase, encoded by GENEWISE_EXT.C_CHR_50545

Genes (6): FGENESH1_PG.C_CHR_5000001, GENEWISE_EXT.C_CHR_50545, EUGENE.1300010057, EUGENE.2000010260, EUGENE.0300010097, E_GWEUK.16.48.1

Identifier: PWY66-385
Pathway class: Nucleoside and Nucleotide Biosynthesis
Evidence in the reference record: computational
